MapMan bin: Redox homeostasis > glutathione-based redox regulation > glutathione S-transferase activities > class phi glutathione S-transferase
Species: Glycine max
Database: MapMan bin assignment (MapMan store resource 533)
Identifier: 10.3.3.4
Parent bin: Redox homeostasis > glutathione-based redox regulation > glutathione S-transferase activities

Genes assigned to this bin (14):
GSTF5 LOC100781859 LOC100796010 glyma.18g111300 LOC100809406 GSTF7 LOC100812502 GSTF2 GSTF1 GSTF13 glyma.02g283800 GST24 LOC100819783 glyma.14g030900
